A KEGG organism pathway
Organism: Streptococcus pasteurianus (Prokaryotes > Bacteria > Bacilli > Streptococcus)
Genes are placed on KEGG's reference pathway by orthology. The organism may not use every step.

Genes:
  eno (SGPB_1358): enolase [K01689; EC 4.2.1.11]
  pnpA (SGPB_0209): polyribonucleotide nucleotidyltransferase [K00962; EC 2.7.7.8]
  rnr (SGPB_1496): exoribonuclease R [K12573; EC 3.1.13.1]
  deaD (SGPB_0532): ATP-dependent RNA helicase [K05592; EC 5.6.2.7]
  SGPB_0388: predicted membrane protein [K18682; EC 3.1.-.-]
  SGPB_0724: metallo-beta-lactamase superfamily protein [K12574; EC 3.1.-.-]
  SGPB_1815: metallo-beta-lactamase superfamily protein [K12574; EC 3.1.-.-]
  pfkA (SGPB_0854): 6-phosphofructokinase [K00850; EC 2.7.1.11]
  dnaK (SGPB_0237): molecular chaperone [K04043]
  groEL (SGPB_0119): chaperonin GroEL [K04077; EC 5.6.1.7]

Name of this pathway: RNA degradation - Streptococcus pasteurianus
KEGG pathway stb03018
Class: Genetic Information Processing > Folding, sorting and degradation

The correct processing, quality control and turnover of cellular RNA molecules are critical to many aspects in the expression of genetic information. In eukaryotes, two major pathways of mRNA decay exist and both pathways are initiated by poly(A) shortening of the mRNA. In the 5' to 3' pathway, this is followed by decapping which then permits the 5' to 3' exonucleolytic degradation of transcripts. In the 3' to 5' pathway, the exosome, a large multisubunit complex, plays a key role. The exosome exists in archaeal cells, too. In bacteria, endoribonuclease E, a key enzyme involved in RNA decay and processing, organizes a protein complex called degradosome. RNase E or R interacts with the phosphate-dependent exoribonuclease polynucleotide phosphorylase, DEAD-box helicases, and additional factors in the RNA-degrading complex.
